MapMan bin: Cell wall organisation > hemicellulose > xylan > biosynthesis > glucuronosyltransferase activities
Species: Phyllostachys edulis
Database: MapMan bin assignment (PLAZA 5.0)
Identifier: 21.2.2.1.2
Parent bin: Cell wall organisation > hemicellulose > xylan > biosynthesis
Child terms with annotated genes: Cell wall organisation > hemicellulose > xylan > biosynthesis > glucuronosyltransferase activities > glucuronosyltransferase (GUX) (11); Cell wall organisation > hemicellulose > xylan > biosynthesis > glucuronosyltransferase activities > glucuronoxylan glucuronosyltransferase (IRX7) (2)

Cell wall organisation > hemicellulose > xylan > biosynthesis > glucuronosyltransferase activities > glucuronosyltransferase (GUX) (11):
- PH02Gene05207
- PH02Gene05479
- PH02Gene06234
- PH02Gene07859
- PH02Gene10406
- PH02Gene10692
- PH02Gene15535
- PH02Gene20778
- PH02Gene26186
- PH02Gene29134
- PH02Gene46326

Cell wall organisation > hemicellulose > xylan > biosynthesis > glucuronosyltransferase activities > glucuronoxylan glucuronosyltransferase (IRX7) (2):
PH02Gene02984 PH02Gene41287
